A KEGG organism pathway
Organism: Thioclava electrotropha (Prokaryotes > Bacteria > Alphaproteobacteria > Thioclava)
Projected from a reference pathway through KEGG orthologs, so not all of it need apply to this organism.

## Reactions
- 2-Bromomaleylacetate => 2-Maleylacetate. 2-Bromomaleylacetate + NADH + H+ <=> 2-Maleylacetate + NAD+ + Bromide (R07781, EC 1.3.1.32). Catalysed by maleylacetate reductase: AKL02_012965.
- 2-Fluorobenzoate => 2-Fluorocyclohexadiene-cis,cis-1,2-diol-1-carboxylate. 2-Fluorobenzoate + NADH + H+ + Oxygen <=> 2-Fluorocyclohexadiene-cis,cis-1,2-diol-1-carboxylate + NAD+ (R08100, EC 1.14.12.10). Catalysed by benzoate/toluate 1,2-dioxygenase subunit alpha: AKL02_003780; benzoate/toluate 1,2-dioxygenase subunit beta: benB (AKL02_003785); benzoate/toluate 1,2-dioxygenase reductase component: AKL02_003790.
- 2-Fluorobenzoate => 6-Fluorocyclohexadiene-cis,cis-1,2-diol-1-carboxylate. 2-Fluorobenzoate + NADH + H+ + Oxygen <=> 6-Fluorocyclohexadiene-cis,cis-1,2-diol-1-carboxylate + NAD+ (R08101, EC 1.14.12.10). Catalysed by benzoate/toluate 1,2-dioxygenase subunit alpha: AKL02_003780; benzoate/toluate 1,2-dioxygenase subunit beta: benB; benzoate/toluate 1,2-dioxygenase reductase component: AKL02_003790.
- 3-Fluorocatechol => 2-Fluoro-cis,cis-muconate. 3-Fluorocatechol + Oxygen <=> 2-Fluoro-cis,cis-muconate (R08114, EC 1.13.11.1). Catalysed by catechol 1,2-dioxygenase: AKL02_008295.
- 5-Fluoromuconolactone => 2-Maleylacetate. 5-Fluoromuconolactone + H2O <=> 2-Maleylacetate + Hydrofluoric acid (R08120, EC 3.1.1.45). Catalysed by carboxymethylenebutenolidase: AKL02_008390.
- 4-Fluorocatechol => 3-Fluoro-cis,cis-muconate. 4-Fluorocatechol + Oxygen <=> 3-Fluoro-cis,cis-muconate (R08115, EC 1.13.11.1). Catalysed by catechol 1,2-dioxygenase: AKL02_008295.
- 3-Fluoro-cis,cis-muconate <=> 4-Fluoromuconolactone (R08116, EC 5.5.1.1). Catalysed by muconate cycloisomerase: AKL02_008290.
- 4-Fluoromuconolactone => 2-Maleylacetate. 4-Fluoromuconolactone + H2O <=> 2-Maleylacetate + Hydrofluoric acid (R08121, EC 3.1.1.45). Catalysed by carboxymethylenebutenolidase: AKL02_008390.
- 3-Fluorobenzoate => 3-Fluorocyclohexadiene-cis,cis-1,2-diol-1-carboxylate. 3-Fluorobenzoate + NADH + Oxygen + H+ <=> 3-Fluorocyclohexadiene-cis,cis-1,2-diol-1-carboxylate + NAD+ (R08108, EC 1.14.12.10). Catalysed by benzoate/toluate 1,2-dioxygenase subunit alpha: AKL02_003780; benzoate/toluate 1,2-dioxygenase subunit beta: benB; benzoate/toluate 1,2-dioxygenase reductase component: AKL02_003790.
- 3-Fluorocyclohexadiene-cis,cis-1,2-diol-1-carboxylate => 3-Fluorocatechol. 3-Fluorocyclohexadiene-cis,cis-1,2-diol-1-carboxylate + NAD+ <=> 3-Fluorocatechol + NADH + CO2 + H+ (R08111, EC 1.3.1.25). Catalysed by dihydroxycyclohexadiene carboxylate dehydrogenase: AKL02_003795.
- 3-Fluorobenzoate => 5-Fluorocyclohexadiene-cis,cis-1,2-diol-1-carboxylate. 3-Fluorobenzoate + NADH + H+ + Oxygen <=> 5-Fluorocyclohexadiene-cis,cis-1,2-diol-1-carboxylate + NAD+ (R08109, EC 1.14.12.10). Catalysed by benzoate/toluate 1,2-dioxygenase subunit alpha: AKL02_003780; benzoate/toluate 1,2-dioxygenase subunit beta: benB; benzoate/toluate 1,2-dioxygenase reductase component: AKL02_003790.
- 5-Fluorocyclohexadiene-cis,cis-1,2-diol-1-carboxylate => 4-Fluorocatechol. 5-Fluorocyclohexadiene-cis,cis-1,2-diol-1-carboxylate + NAD+ <=> 4-Fluorocatechol + NADH + CO2 + H+ (R08112, EC 1.3.1.25). Catalysed by dihydroxycyclohexadiene carboxylate dehydrogenase: AKL02_003795.
- 4-Fluorobenzoate => 4-Fluorocyclohexadiene-cis,cis-1,2-diol-1-carboxylate. 4-Fluorobenzoate + NADH + H+ + Oxygen <=> 4-Fluorocyclohexadiene-cis,cis-1,2-diol-1-carboxylate + NAD+ (R08110, EC 1.14.12.10). Catalysed by benzoate/toluate 1,2-dioxygenase subunit alpha: AKL02_003780; benzoate/toluate 1,2-dioxygenase subunit beta: benB; benzoate/toluate 1,2-dioxygenase reductase component: AKL02_003790.
- 4-Fluorocyclohexadiene-cis,cis-1,2-diol-1-carboxylate => 4-Fluorocatechol. 4-Fluorocyclohexadiene-cis,cis-1,2-diol-1-carboxylate + NAD+ <=> 4-Fluorocatechol + NADH + CO2 + H+ (R08113, EC 1.3.1.25). Catalysed by dihydroxycyclohexadiene carboxylate dehydrogenase: AKL02_003795.

This pathway is Fluorobenzoate degradation - Thioclava electrotropha.
KEGG pathway tec00364
Class: Metabolism > Xenobiotics biodegradation and metabolism
